Tetrahydrofolate interconversion in Owenweeksia hongkongensis DSM 17368

Class: One-carbon metabolism. Proteins placed by automatic annotation (unreviewed entries).

Member: glycine hydroxymethyltransferase (EC 2.1.2.1). Genes: glyA (Oweho_0923, G8R3B3)
  (6R)-5,10-methylene-5,6,7,8-tetrahydrofolate + glycine + H2O = (6S)-5,6,7,8-tetrahydrofolate + L-serine [RHEA:15481]
Member: methylenetetrahydrofolate reductase (NADH) (EC 1.5.1.54); methylenetetrahydrofolate reductase [NAD(P)H] (EC 1.5.1.20). Genes: Oweho_3158 (G8R385)
  (6S)-5-methyl-5,6,7,8-tetrahydrofolate + NAD(+) = (6R)-5,10-methylene-5,6,7,8-tetrahydrofolate + NADH + H(+) [RHEA:19821]
Member: methenyltetrahydrofolate cyclohydrolase (EC 3.5.4.9); methylenetetrahydrofolate dehydrogenase (NADP(+)) (EC 1.5.1.5). Genes: folD (Oweho_0915, G8R3A5)
  (6R)-5,10-methenyltetrahydrofolate + H2O = (6R)-10-formyltetrahydrofolate + H(+) [RHEA:23700]
  (6R)-5,10-methylene-5,6,7,8-tetrahydrofolate + NADP(+) = (6R)-5,10-methenyltetrahydrofolate + NADPH [RHEA:22812]
